Homocysteine biosynthesis

Organism: Zoysia japonica
Source: Plant Reactome R-ZJA-1119450; GO: obsolete homocysteine biosynthetic process (GO:0071268)

Inferred computationally, by protein orthology, from the curated rice pathway; names of forms and residue numbers follow that pathway's proteins.

Parent pathway: Amino acid biosynthesis

Steps:

Step 1: Homoserine O-acetyltransferase
Equation: homoserine + Ac-CoA => O-acetyl-L-homoserine + CoA-SH
Location: cytosol
Enzyme or catalyst: Zjn_sc00133.1.g00810.1.sm.mk, homoserine O-acetyltransferase activity (EC 2.3.1.31)
Where:
  homoserine = L-homoserine
  Ac-CoA = acetyl-CoA(4-)
  CoA-SH = coenzyme A(4-)

Genes (1): Zjn_sc00133.1.g00810.1.sm.mk